Pyrimidine salvage in Parasaccharibacter apium G7 7 3c

Genome GCF_002079945.1 (Alphaproteobacteria); 2 of 11 orthologous groups present.

- NrdB, Ribonucleotide reductase beta subunit (COG0208; EC 1.17.4.1): B6V90_RS07785 (WP_043560023.1, 340 aa)
  a 2'-deoxyribonucleoside 5'-diphosphate + [thioredoxin]-disulfide + H2O = a ribonucleoside 5'-diphosphate + [thioredoxin]-dithiol
- NrdA, Ribonucleotide reductase alpha subunit (COG0209; EC 1.17.4.1): B6V90_RS07790 (WP_043560021.1, 637 aa)
  a 2'-deoxyribonucleoside 5'-diphosphate + [thioredoxin]-disulfide + H2O = a ribonucleoside 5'-diphosphate + [thioredoxin]-dithiol
Not found in this genome: Cdd (COG0295), SsnA (COG0402), Upp (COG0035), PyrR (COG2065), Udk (COG0572), DeoA (COG0213), Tdk (COG1435), Udp (COG2820), URH1 (COG1957)
